Organism: Rudaeicoccus suwonensis. Proteins placed by automatic annotation (unreviewed entries).

Sub-pathway: glycine from L-threonine
Step 2 of 2: glycine C-acetyltransferase (EC 2.3.1.29). Genes: kbl (BKA23_3202, A0A561DWW7)
  glycine + acetyl-CoA = (2S)-2-amino-3-oxobutanoate + CoA [RHEA:20736]

Pathway: L-threonine degradation via oxydo-reductase pathway (amino-acid degradation) in Rudaeicoccus suwonensis.
